Phytohormone action > jasmonic acid > perception and signal transduction
Magnolia biondii, MapMan bin assignment (PLAZA 5.0)

Identifier: 11.7.2
Parent bin: Phytohormone action > jasmonic acid
Child terms with annotated genes: Phytohormone action > jasmonic acid > perception and signal transduction > receptor complex (5)

Phytohormone action > jasmonic acid > perception and signal transduction > receptor complex (5):
MBI13_g00692_MAGBIO MBI14_g36882_MAGBIO MBI14_g36883_MAGBIO MBI15_g41441_MAGBIO MBI19_g05284_MAGBIO
